EMBL GEMs Sulfurihydrogenibium subterraneum DSM 15120: Nucleotide Metabolism
Organism: Sulfurihydrogenibium subterraneum DSM 15120
3 reactions and 3 genes.
The model file names no subsystems; reactions are grouped by the subsystem or pathway that their identifiers have in BiGG, VMH, KEGG or MetaCyc, so a group may be only a fragment of its pathway.

reaction | equation | compartment | EC | gene rule | PMID
Adenylate kinase (Inorganic triphosphate) | AMP + Inorganic triphosphate <=> ADP + Diphosphate | cytosol | 2.7.4.3 | WP_028949724.1 | -
CTP synthase  NH3 | ATP + Ammonium + UTP => ADP + CTP + 2 H+ + Phosphate | cytosol | 6.3.4.2 | WP_028950424.1 | -
5-Methylcytosine aminohydrolase | H+ + H2O + 5-Methylcytosine <=> Ammonium + Thymine | cytosol | 3.5.4.1 | WP_028949760.1 | -